Glyoxylate cycle in Proteus vulgaris

Class: Carbohydrate metabolism. Proteins placed by automatic annotation (unreviewed entries).

Sub-pathway: (S)-malate from isocitrate
Step 2 of 2: malate synthase (EC 2.3.3.9). Genes: aceB (GTH24_18185, A0A6G6SME2)
  glyoxylate + acetyl-CoA + H2O = (S)-malate + CoA + H(+) [RHEA:18181]
